S-adenosyl-L-methionine biosynthesis in Mycobacterium gordonae

Class: Amino-acid biosynthesis. Proteins placed by automatic annotation (unreviewed entries).

Sub-pathway: S-adenosyl-L-methionine from L-methionine
Step 1 of 1: methionine adenosyltransferase (EC 2.5.1.6). Genes: metK (AWC08_24060, A0A1A6B9I9)
  L-methionine + ATP + H2O = S-adenosyl-L-methionine + phosphate + diphosphate [RHEA:21080]
